CTP biosynthesis via salvage pathway in Fonsecaea multimorphosa CBS 102226

Class: Pyrimidine metabolism. Proteins placed by automatic annotation (unreviewed entries).

Sub-pathway: CTP from cytidine
Step 1 of 3: uridine/cytidine kinase (EC 2.7.1.48). Genes: Z520_01822 (A0A0D2KEC0)
  cytidine + ATP = CMP + ADP + H(+) [RHEA:24674]
  uridine + ATP = UMP + ADP + H(+) [RHEA:16825]
